Bradyrhizobium sp. ISRA463

Carbohydrate-active enzymes of this genome, by CAZy family (locus or protein name [GenBank protein]).
Taxonomy ID: 2866199
Lineage: cellular organisms; Bacteria; Pseudomonadati; Pseudomonadota; Alphaproteobacteria; Hyphomicrobiales; Nitrobacteraceae; Bradyrhizobium; unclassified Bradyrhizobium
Glycoside Hydrolases (GH) in 42 proteins; GlycosylTransferases (GT) in 58 proteins; Carbohydrate Esterases (CE) in 9 proteins; Carbohydrate-Binding Modules (CBM) in 5 proteins

GH1
  MTX22_10400 [WGS22053.1]
GH3
  MTX22_04365 [WGS21024.1]
GH5
  MTX22_09280 [WGS21857.1]
GH12
  MTX22_31790 [WGS19040.1]
GH13
  MTX22_05075 [WGS21134.1]
  MTX22_11470 (TreY) [WGS22230.1]
  MTX22_11495 [WGS22235.1]
  MTX22_11490 (TreS) [WGS22234.1]
GH16
  MTX22_27255 [WGS18260.1]
  MTX22_27305 [WGS18270.1]
  MTX22_27340 [WGS18277.1]
GH17
  MTX22_21580 [WGS17269.1]
GH17+GT2
  MTX22_21570 [WGS17267.1]
GH18
  MTX22_32375 [WGS19127.1]
GH23
  MTX22_19400 [WGS23592.1]
  MTX22_31460 [WGS18986.1]
  MTX22_21055 [WGS17182.1]
  MTX22_16650 [WGS23120.1]
  MTX22_19790 [WGS23658.1]
GH25
  MTX22_33165 [WGS19233.1]
GH28
  MTX22_36330 [WGS19750.1]
  MTX22_32195 [WGS19103.1]
GH38
  MTX22_12030 (fragment) [WGS23826.1]
GH77
  MTX22_11500 (MalQ) [WGS22236.1]
GH79
  MTX22_13650 [WGS22608.1]
GH88
  MTX22_15790 [WGS22978.1]
  MTX22_15800 (fragment) [WGS22979.1]
GH102
  MTX22_03075 [WGS23716.1]
GH103
  MTX22_11140 [WGS23808.1]
  MTX22_21255 [WGS17214.1]
  MTX22_35160 [WGS19557.1]
  MTX22_23020 [WGS17517.1]
  MTX22_10095 [WGS21999.1]
  MTX22_17930 [WGS23337.1]
  MTX22_07025 [WGS21469.1]
GH176
  MTX22_14200 [WGS22708.1]
GH186
  MTX22_27125 [WGS23958.1]
GHnc
  MTX22_11975 [WGS23824.1]
  MTX22_27160 [WGS18244.1]
GT1
  MTX22_32350 [WGS19123.1]
GT2
  MTX22_10265 [WGS22027.1]
  MTX22_27275 [WGS18264.1]
  MTX22_14935 [WGS22835.1]
  MTX22_17060 [WGS23192.1]
  MTX22_32550 (fragment) [WGS19155.1]
  MTX22_22055 [WGS17354.1]
  MTX22_27315 [WGS18272.1]
  MTX22_27300 [WGS18269.1]
  MTX22_36360 [WGS19755.1]
  MTX22_27365 [WGS18282.1]
  MTX22_09510 [WGS21900.1]
  MTX22_32050 (NodC) [WGS19081.1]
  MTX22_22645 [WGS17453.1]
  MTX22_32515 [WGS24010.1]
  MTX22_27265 [WGS18262.1]
  MTX22_22060 [WGS17355.1]
  MTX22_27120 (MdoH) [WGS18238.1]
GT2+CEnc
  MTX22_27270 [WGS18263.1]
GT4
  MTX22_14190 [WGS22706.1]
  MTX22_15090 [WGS22861.1]
  MTX22_15320 [WGS23855.1]
  MTX22_15440 [WGS22919.1]
  MTX22_20150 [WGS17030.1]
  MTX22_12065 [WGS22329.1]
  MTX22_36040 [WGS24073.1]
  MTX22_28460 (fragment) [WGS23968.1]
  MTX22_22005 [WGS17344.1]
  MTX22_27290 [WGS18267.1]
GT5
  MTX22_13110 (GlgA) [WGS22512.1]
  MTX22_14220 (GlgA) [WGS23844.1]
GT9
  MTX22_15325 (WaaF) [WGS22900.1]
GT14
  MTX22_27325 [WGS18274.1]
GT19
  MTX22_20755 (LpxB) [WGS17127.1]
GT20
  MTX22_33835 [WGS24025.1]
  MTX22_32360 [WGS19125.1]
GT21
  MTX22_36380 (HpnI) [WGS19757.1]
GT22
  MTX22_07860 [WGS21614.1]
GT25
  MTX22_27345 [WGS18278.1]
GT26
  MTX22_22050 [WGS17353.1]
  MTX22_36015 [WGS19699.1]
  MTX22_28570 [WGS18497.1]
GT28
  MTX22_12260 (MurG) [WGS22362.1]
GT30
  MTX22_09570 [WGS21910.1]
GT32
  MTX22_03910 [WGS20944.1]
GT35
  MTX22_06175 [WGS21323.1]
GT39
  MTX22_35315 [WGS19583.1]
GT41
  MTX22_13980 [WGS22666.1]
GT51
  MTX22_05300 (MtgA) [WGS23742.1]
  MTX22_27585 [WGS18323.1]
  MTX22_25525 [WGS17953.1]
  MTX22_23280 [WGS17562.1]
  MTX22_22660 (PbpC) [WGS17455.1]
GT119
  MTX22_12255 (FtsW) [WGS22361.1]
GTnc
  MTX22_15350 [WGS22904.1]
  MTX22_11005 [WGS22159.1]
  MTX22_15045 [WGS22852.1]
CE4
  MTX22_13755 (PuuE) [WGS22628.1]
  MTX22_32055 (NodB) [WGS19082.1]
  MTX22_19170 [WGS23550.1]
  MTX22_19175 [WGS23551.1]
  MTX22_03575 [WGS20888.1]
CE8
  MTX22_32190 [WGS19102.1]
CE9
  MTX22_29575 (NagA) [WGS18675.1]
CE11
  MTX22_12300 (LpxC) [WGS22369.1]
CBM48+GH13
  MTX22_11480 (GlgX) [WGS22232.1]
  MTX22_11485 (GlgB) [WGS22233.1]
  MTX22_11475 (TreZ) [WGS22231.1]
CBM50
  MTX22_01565 [WGS20552.1]
CBM50+CBM50
  MTX22_21180 [WGS17202.1]